Organism: Capnocytophaga felis. Proteins placed by automatic annotation (unreviewed entries).

Sub-pathway: L-homoserine from L-aspartate
Step 1 of 3: aspartate kinase (EC 2.7.2.4). Genes: lysC (RCZ01_06220, A0A5M4B7H8)
  L-aspartate + ATP = 4-phospho-L-aspartate + ADP [RHEA:23776]
Step 1 of 3: aspartate kinase (EC 2.7.2.4); homoserine dehydrogenase (EC 1.1.1.3). Genes: RCZ01_03690 (A0A5M4B730)
  L-aspartate + ATP = 4-phospho-L-aspartate + ADP [RHEA:23776]
  L-homoserine + NAD(+) = L-aspartate 4-semialdehyde + NADH + H(+) [RHEA:15757]
  L-homoserine + NADP(+) = L-aspartate 4-semialdehyde + NADPH + H(+) [RHEA:15761]
Step 2 of 3: aspartate-semialdehyde dehydrogenase (EC 1.2.1.11). Genes: asd (RCZ01_09910, A0A5M4B7V3)
  L-aspartate 4-semialdehyde + phosphate + NADP(+) = 4-phospho-L-aspartate + NADPH + H(+) [RHEA:24284]

Sub-pathway: L-methionine from L-homocysteine (MetE route)
Step 1 of 1: 5-methyltetrahydropteroyltriglutamate--homocysteine S-methyltransferase (EC 2.1.1.14). Genes: metE (RCZ01_19310, A0A5M4BAP5)
  5-methyltetrahydropteroyltri-L-glutamate + L-homocysteine = tetrahydropteroyltri-L-glutamate + L-methionine [RHEA:21196]

Pathway: L-methionine biosynthesis via de novo pathway (amino-acid biosynthesis) in Capnocytophaga felis.
